Amino acid metabolism > pyruvate group amino acid biosynthesis > pyruvate-derived amino acids > acetolactate synthase complex
Arabidopsis thaliana, MapMan bin assignment (MapMan store resource 532)

Identifier: 4.3.2.1
Parent bin: Amino acid metabolism > pyruvate group amino acid biosynthesis > pyruvate-derived amino acids
Child terms with annotated genes: Amino acid metabolism > pyruvate group amino acid biosynthesis > pyruvate-derived amino acids > acetolactate synthase complex > catalytic subunit (1); Amino acid metabolism > pyruvate group amino acid biosynthesis > pyruvate-derived amino acids > acetolactate synthase complex > regulatory subunit (2)

Amino acid metabolism > pyruvate group amino acid biosynthesis > pyruvate-derived amino acids > acetolactate synthase complex > catalytic subunit (1):
CSR1

Amino acid metabolism > pyruvate group amino acid biosynthesis > pyruvate-derived amino acids > acetolactate synthase complex > regulatory subunit (2):
- AT2G31810 (ACT domain-containing small subunit of acetolactate synthase protein)
- VAT1 (VALINE-TOLERANT 1)
